Lipoprotein biosynthesis (signal peptide cleavage) in Macrococcus brunensis

Class: Protein modification. Proteins placed by automatic annotation (unreviewed entries).

Other members. Genes: lspA (ERX27_01340, A0A4R6BFX4)
